# Protein export - Desulfurivibrio alkaliphilus
KEGG pathway dak03060
Organism: Desulfurivibrio alkaliphilus (Prokaryotes > Bacteria > Thermodesulfobacteriota > Desulfurivibrio)
The steps and any description are KEGG's general ones. This genome's genes are matched to them by orthology.
Class: Genetic Information Processing > Folding, sorting and degradation

Genes
* DaAHT2_1432: preprotein translocase, SecY subunit [K03076]
* DaAHT2_1465: preprotein translocase, SecE subunit [K03073]
* DaAHT2_0038: preprotein translocase, SecG subunit [K03075]
* DaAHT2_0637: protein-export membrane protein SecD [K12257]
* DaAHT2_1913: preprotein translocase, YajC subunit [K03210]
* DaAHT2_2556: membrane protein insertase, YidC/Oxa1 family [K03217]
* DaAHT2_1662: preprotein translocase, SecA subunit [K03070; EC 7.4.2.8]
* DaAHT2_2306: protein-export protein SecB [K03071]
* DaAHT2_1174: signal recognition particle protein [K03106; EC 3.6.5.4]
* ffs (DaAHT2_R0030): SRP RNA; RNA component of signal recognition particle [K01983]
* DaAHT2_1061: signal recognition particle-docking protein FtsY [K03110]
* DaAHT2_0580: arsenite-activated ATPase ArsA [K01551; EC 7.3.2.7, 7.3.-.-]
* DaAHT2_0686: twin-arginine translocation protein, TatA/E family subunit [K03116]
* DaAHT2_1694: Sec-independent protein translocase, TatC subunit [K03118]
* DaAHT2_0634: Sec-independent periplasmic protein translocase [K03118]
* DaAHT2_2314: signal peptidase I [K03100; EC 3.4.21.89]
* DaAHT2_1177: lipoprotein signal peptidase [K03101; EC 3.4.23.36]
